A KEGG organism pathway
Organism: Microlunatus elymi (Prokaryotes > Bacteria > Actinomycetota > Microlunatus)
The steps and any description are KEGG's general ones. This genome's genes are matched to them by orthology.
Only part of this genome's gene assignments is listed here.

Reactions
* 2-Oxo-3-hydroxy-4-phosphobutanoate <=> O-Phospho-4-hydroxy-L-threonine. O-Phospho-4-hydroxy-L-threonine + 2-Oxoglutarate <=> 2-Oxo-3-hydroxy-4-phosphobutanoate + L-Glutamate (R05085, EC 2.6.1.52). Catalysed by phosphoserine aminotransferase: FOE78_21065.
* Pyridoxine phosphate => Pyridoxal phosphate. Pyridoxine phosphate + Oxygen <=> Hydrogen peroxide + Pyridoxal phosphate (R00278, EC 1.4.3.5). Catalysed by pyridoxamine 5'-phosphate oxidase: pdxH (FOE78_21060).
* D-Ribose 5-phosphate + D-Glyceraldehyde 3-phosphate + L-Glutamine => Pyridoxal phosphate. D-Ribose 5-phosphate + D-Glyceraldehyde 3-phosphate + L-Glutamine <=> Pyridoxal phosphate + L-Glutamate + 3 H2O + Orthophosphate (R10089, EC 4.3.3.6). Catalysed by pyridoxal 5'-phosphate synthase pdxS subunit: pdxS (FOE78_13500); pyridoxal 5'-phosphate synthase pdxT subunit: pdxT (FOE78_13510).
* Pyridoxal => Pyridoxal phosphate. ATP + Pyridoxal <=> ADP + Pyridoxal phosphate (R00174, EC 2.7.1.35). Catalysed by pyridoxine kinase: pdxY (FOE78_13885).
* Pyridoxine <=> Pyridoxal. Pyridoxine + Oxygen <=> Pyridoxal + Hydrogen peroxide (R01711, EC 1.4.3.5). Catalysed by pyridoxamine 5'-phosphate oxidase: pdxH.
* Pyridoxine => Pyridoxine phosphate. ATP + Pyridoxine <=> ADP + Pyridoxine phosphate (R01909, EC 2.7.1.35). Catalysed by pyridoxine kinase: pdxY.
* Pyridoxamine phosphate => Pyridoxal phosphate. Pyridoxamine phosphate + H2O + Oxygen <=> Pyridoxal phosphate + Ammonia + Hydrogen peroxide (R00277, EC 1.4.3.5). Catalysed by pyridoxamine 5'-phosphate oxidase: pdxH.
* Pyridoxamine <=> Pyridoxal. Pyridoxamine + H2O + Oxygen <=> Pyridoxal + Ammonia + Hydrogen peroxide (R01710, EC 1.4.3.5). Catalysed by pyridoxamine 5'-phosphate oxidase: pdxH.
* Pyridoxamine => Pyridoxamine phosphate. ATP + Pyridoxamine <=> ADP + Pyridoxamine phosphate (R02493, EC 2.7.1.35). Catalysed by pyridoxine kinase: pdxY.

The pathway described above: Vitamin B6 metabolism - Microlunatus elymi
KEGG pathway mik00750
Class: Metabolism > Metabolism of cofactors and vitamins

Modules complete in this genome
* Pyridoxal phosphate biosynthesis, R5P + glyceraldehyde-3P + glutamine => pyridoxal-P (M00916)
